Ethylene biosynthesis via 2-oxoglutarate in Pseudomonas thivervalensis

Class: Alkene biosynthesis. Proteins placed by automatic annotation (unreviewed entries).

Member: 2-oxoglutarate/L-arginine monooxygenase/decarboxylase (succinate-forming) (EC 1.14.20.7); 2-oxoglutarate dioxygenase (ethylene-forming) (EC 1.13.12.19). Genes: CEQ51_16740 (A0A2Z4ZUQ6)
  L-arginine + 2-oxoglutarate + O2 = guanidine + L-glutamate 5-semialdehyde + succinate + CO2 [RHEA:31535]
  2-oxoglutarate + O2 + 2 H(+) = ethene + 3 CO2 + H2O [RHEA:31523]
